Organism: Juglans regia
Source: PlantRegMap
Method: promoter scan with the factor's binding motif, no further support

Genes with the motif in their promoter (390):
WALNUT_00003690, WALNUT_00030420, WALNUT_00024087, WALNUT_00008529, WALNUT_00001890, WALNUT_00024287, WALNUT_00017857, WALNUT_00005166, WALNUT_00022520, WALNUT_00020504, WALNUT_00010543, WALNUT_00021493, WALNUT_00013238, WALNUT_00018027, WALNUT_00026766, WALNUT_00024260, WALNUT_00031564, WALNUT_00002944, WALNUT_00028428, WALNUT_00021936, WALNUT_00028148, WALNUT_00000889, WALNUT_00020354, WALNUT_00007390, WALNUT_00024006,
WALNUT_00003287, WALNUT_00011851, WALNUT_00008042, WALNUT_00016392, WALNUT_00017062, WALNUT_00014621, WALNUT_00030251, WALNUT_00012398, WALNUT_00020403, WALNUT_00002632, WALNUT_00004499, WALNUT_00020917, WALNUT_00029745, WALNUT_00021792, WALNUT_00002851, WALNUT_00005498, WALNUT_00031079, WALNUT_00000138, WALNUT_00028708, WALNUT_00006982, WALNUT_00023554, WALNUT_00024413, WALNUT_00028587, WALNUT_00024636, WALNUT_00009723,
WALNUT_00016368, WALNUT_00000176, WALNUT_00006999, WALNUT_00014906, WALNUT_00029760, WALNUT_00011297, WALNUT_00024631, WALNUT_00028095, WALNUT_00010176, WALNUT_00004794, WALNUT_00013524, WALNUT_00031938, WALNUT_00020253, WALNUT_00017598, WALNUT_00010621, WALNUT_00028191, WALNUT_00015517, WALNUT_00024221, WALNUT_00023637, WALNUT_00030175, WALNUT_00002446, WALNUT_00018881, WALNUT_00026371, WALNUT_00002131, WALNUT_00021084,
WALNUT_00032310, WALNUT_00010310, WALNUT_00008836, WALNUT_00009589, WALNUT_00005346, WALNUT_00022703, WALNUT_00007756, WALNUT_00016189, WALNUT_00019324, WALNUT_00001583, WALNUT_00016011, WALNUT_00017362, WALNUT_00029073, WALNUT_00023221, WALNUT_00016676, WALNUT_00022098, WALNUT_00022346, WALNUT_00014466, WALNUT_00010597, WALNUT_00003485, WALNUT_00011835, WALNUT_00001021, WALNUT_00023775, WALNUT_00008409, WALNUT_00007493,
WALNUT_00003269, WALNUT_00022070, WALNUT_00032009, WALNUT_00013799, WALNUT_00012898, WALNUT_00016795, WALNUT_00000550, WALNUT_00016594, WALNUT_00017561, WALNUT_00018376, WALNUT_00000869, WALNUT_00011122, WALNUT_00002321, WALNUT_00025358, WALNUT_00031360, WALNUT_00008080, WALNUT_00009802, WALNUT_00023008, WALNUT_00004448, WALNUT_00015223, WALNUT_00023216, WALNUT_00000435, WALNUT_00025296, WALNUT_00031618, WALNUT_00005350,
WALNUT_00011891, WALNUT_00014388, WALNUT_00024889, WALNUT_00001168, WALNUT_00031225, WALNUT_00023853, WALNUT_00030492, WALNUT_00008266, WALNUT_00021574, WALNUT_00014140, WALNUT_00013041, WALNUT_00029093, WALNUT_00006642, WALNUT_00031852, WALNUT_00012062, WALNUT_00005201, WALNUT_00025346, WALNUT_00016624, WALNUT_00025870, WALNUT_00020168, WALNUT_00020120, WALNUT_00004663, WALNUT_00021665, WALNUT_00020937, WALNUT_00011100,
WALNUT_00004303, WALNUT_00015263, WALNUT_00022643, WALNUT_00007178, WALNUT_00021259, WALNUT_00023083, WALNUT_00011542, WALNUT_00027842, WALNUT_00016700, WALNUT_00022589, WALNUT_00022197, WALNUT_00001641, WALNUT_00007564, WALNUT_00013165, WALNUT_00025063, WALNUT_00019200, WALNUT_00017363, WALNUT_00021359, WALNUT_00005365, WALNUT_00002134, WALNUT_00000059, WALNUT_00019769, WALNUT_00001506, WALNUT_00002564, WALNUT_00027715,
WALNUT_00000061, WALNUT_00001802, WALNUT_00009407, WALNUT_00025009, WALNUT_00006911, WALNUT_00032001, WALNUT_00007644, WALNUT_00010077, WALNUT_00026908, WALNUT_00011692, WALNUT_00006332, WALNUT_00019202, WALNUT_00014838, WALNUT_00015661, WALNUT_00028337, WALNUT_00010254, WALNUT_00012293, WALNUT_00009450, WALNUT_00016692, WALNUT_00013037, WALNUT_00005364, WALNUT_00009596, WALNUT_00023648, WALNUT_00012790, WALNUT_00020624,
WALNUT_00012452, WALNUT_00006119, WALNUT_00014507, WALNUT_00018022, WALNUT_00011928, WALNUT_00024902, WALNUT_00028700, WALNUT_00009700, WALNUT_00024137, WALNUT_00030058, WALNUT_00029050, WALNUT_00025417, WALNUT_00012406, WALNUT_00011376, WALNUT_00025771, WALNUT_00027786, WALNUT_00019976, WALNUT_00001288, WALNUT_00014890, WALNUT_00018698, WALNUT_00006202, WALNUT_00002572, WALNUT_00001796, WALNUT_00019989, WALNUT_00003279,
WALNUT_00023942, WALNUT_00001844, WALNUT_00011521, WALNUT_00013153, WALNUT_00020782, WALNUT_00019864, WALNUT_00017277, WALNUT_00029689, WALNUT_00005045, WALNUT_00029132, WALNUT_00023719, WALNUT_00015258, WALNUT_00005060, WALNUT_00006730, WALNUT_00021049, WALNUT_00026747, WALNUT_00000445, WALNUT_00026370, WALNUT_00002643, WALNUT_00017722, WALNUT_00018060, WALNUT_00016537, WALNUT_00005544, WALNUT_00025169, WALNUT_00024577,
WALNUT_00023299, WALNUT_00005295, WALNUT_00024642, WALNUT_00025676, WALNUT_00005974, WALNUT_00006409, WALNUT_00003912, WALNUT_00005412, WALNUT_00017964, WALNUT_00014581, WALNUT_00024197, WALNUT_00021150, WALNUT_00021724, WALNUT_00025192, WALNUT_00007143, WALNUT_00026909, WALNUT_00017094, WALNUT_00028116, WALNUT_00013115, WALNUT_00025331, WALNUT_00031683, WALNUT_00024096, WALNUT_00006822, WALNUT_00024999, WALNUT_00010154,
WALNUT_00000258, WALNUT_00003917, WALNUT_00007000, WALNUT_00028226, WALNUT_00015910, WALNUT_00007501, WALNUT_00003827, WALNUT_00011682, WALNUT_00003934, WALNUT_00015541, WALNUT_00020930, WALNUT_00016851, WALNUT_00006106, WALNUT_00016987, WALNUT_00031504, WALNUT_00031037, WALNUT_00006136, WALNUT_00023980, WALNUT_00006269, WALNUT_00007310, WALNUT_00002122, WALNUT_00005360, WALNUT_00013880, WALNUT_00006838, WALNUT_00010539,
WALNUT_00004928, WALNUT_00012094, WALNUT_00023261, WALNUT_00004716, WALNUT_00017063, WALNUT_00026807, WALNUT_00022690, WALNUT_00025815, WALNUT_00004135, WALNUT_00012720, WALNUT_00011518, WALNUT_00012086, WALNUT_00021472, WALNUT_00027752, WALNUT_00002642, WALNUT_00006801, WALNUT_00014494, WALNUT_00014837, WALNUT_00026295, WALNUT_00015272, WALNUT_00008916, WALNUT_00011089, WALNUT_00015014, WALNUT_00031818, WALNUT_00007174,
WALNUT_00007755, WALNUT_00019077, WALNUT_00025573, WALNUT_00024399, WALNUT_00014879, WALNUT_00019039, WALNUT_00013113, WALNUT_00026969, WALNUT_00005709, WALNUT_00007459, WALNUT_00001012, WALNUT_00010455, WALNUT_00014519, WALNUT_00019042, WALNUT_00011913, WALNUT_00024103, WALNUT_00026721, WALNUT_00020955, WALNUT_00025207, WALNUT_00011718, WALNUT_00018809, WALNUT_00020044, WALNUT_00016402, WALNUT_00023163, WALNUT_00022405,
WALNUT_00003270, WALNUT_00003232, WALNUT_00027639, WALNUT_00010468, WALNUT_00007769, WALNUT_00029231, WALNUT_00006309, WALNUT_00002022, WALNUT_00020894, WALNUT_00028689, WALNUT_00013089, WALNUT_00018683, WALNUT_00009543, WALNUT_00008490, WALNUT_00005738, WALNUT_00025807, WALNUT_00012268, WALNUT_00012218, WALNUT_00003123, WALNUT_00025575, WALNUT_00000349, WALNUT_00006356, WALNUT_00012193, WALNUT_00022212, WALNUT_00007045,
WALNUT_00016777, WALNUT_00032055, WALNUT_00022583, WALNUT_00027385, WALNUT_00009666, WALNUT_00003590, WALNUT_00016457, WALNUT_00026386, WALNUT_00025436, WALNUT_00030541, WALNUT_00028068, WALNUT_00021140, WALNUT_00002023, WALNUT_00015796, WALNUT_00022978

Regulon: WALNUT_00013201 targets
